Phytohormone action > cytokinin > biosynthesis > adenylate isopentenyltransferase
Davidia involucrata, MapMan bin assignment (PLAZA 5.0)

Identifier: 11.4.1.1
Parent bin: Phytohormone action > cytokinin > biosynthesis

Genes assigned to this bin (7):
Dinv38392, Dinv11252, Dinv31632, Dinv44478, Dinv21075, Dinv32954, Dinv42090
